A KEGG organism pathway
Organism: Babesia bigemina (Eukaryotes > Protists > Alveolates > Apicomplexans)
The steps and any description are KEGG's general ones. This genome's genes are matched to them by orthology.
Only part of this genome's gene assignments is listed here.

Genes
* BBBOND_0106190: DNA polymerase delta subunit, putative [K02327; EC 2.7.7.7]
* BBBOND_0309940: DNA polymerase alpha subunit B family protein, putative [K02328]
* BBBOND_0100790: hypothetical protein, conserved [K10739]
* BBBOND_0405180: DNA ligase I, putative [K10747; EC 6.5.1.1, 6.5.1.6, 6.5.1.7]
* BBBOND_0304960: REPLICATION FACTOR C / DNA POLYMERASE III GAMMA-TAU SUBUNIT, putative [K10755]
* BBBOND_0404600: replication factor C subunit 4, putative [K10755]
* BBBOND_0111100: replication factor C 38 kDa subunit, putative [K10756]

Name of this pathway: Mismatch repair - Babesia bigemina
KEGG pathway bbig03430
Class: Genetic Information Processing > Replication and repair

DNA mismatch repair (MMR) is a highly conserved biological pathway that plays a key role in maintaining genomic stability. MMR corrects DNA mismatches generated during DNA replication, thereby preventing mutations from becoming permanent in dividing cells. MMR also suppresses homologous recombination and was recently shown to play a role in DNA damage signaling. Defects in MMR are associated with genome-wide instability, predisposition to certain types of cancer including HNPCC, resistance to certain chemotherapeutic agents, and abnormalities in meiosis and sterility in mammalian systems. The Escherichia coli MMR pathway has been extensively studied and is well characterized. In E. coli, the mismatch-activated MutS-MutL-ATP complex licenses MutH to incise the nearest unmethylated GATC sequence. UvrD and an exonuclease generate a gap. This gap is filled by pol III and DNA ligase. The GATC sites are then methylated by Dam. Several human MMR proteins have been identified based on their homology to E. coli MMR proteins. These include human homologs of MutS and MutL. Although E. coli MutS and MutL proteins are homodimers, human MutS and MutL homologs are heterodimers. The role of hemimethylated dGATC sites as a signal for strand discrimination is not conserved from E. coli to human. Human MMR is presumed to be nick-directed in vivo, and is thought to discriminate daughter and template strands using a strand-specific nick.
